Carbon fixation in photosynthetic organisms - Candidatus Blochmanniella camponoti
KEGG pathway bhb00710
Organism: Candidatus Blochmanniella camponoti (Prokaryotes > Bacteria > Enterobacteria > Blochmanniella)
The steps and any description are KEGG's general ones. This genome's genes are matched to them by orthology.
Class: Metabolism > Energy metabolism

Reductive pentose phosphate cycle (Calvin cycle) (module M00165, partly present):
1. CO2 + D-Ribulose 1,5-bisphosphate => 3-Phospho-D-glycerate. Reaction R00024. No gene is listed for this step.
2. 3-Phospho-D-glycerate => 3-Phospho-D-glyceroyl phosphate. ATP + 3-Phospho-D-glycerate <=> ADP + 3-Phospho-D-glyceroyl phosphate (R01512, EC 2.7.2.3). Catalysed by phosphoglycerate kinase: M9394_02885.
3. 3-Phospho-D-glyceroyl phosphate => D-Glyceraldehyde 3-phosphate. D-Glyceraldehyde 3-phosphate + Orthophosphate + NAD+ <=> 3-Phospho-D-glyceroyl phosphate + NADH + H+ (R01061, EC 1.2.1.12). Catalysed by glyceraldehyde 3-phosphate dehydrogenase (phosphorylating): gap (M9394_00530).
4. D-Glyceraldehyde 3-phosphate <=> Glycerone phosphate (R01015, EC 5.3.1.1). Catalysed by triosephosphate isomerase (TIM): tpiA (M9394_01410).
5. D-Glyceraldehyde 3-phosphate + Glycerone phosphate => D-Fructose 1,6-bisphosphate. D-Fructose 1,6-bisphosphate <=> Glycerone phosphate + D-Glyceraldehyde 3-phosphate (R01068, EC 4.1.2.13). Catalysed by fructose-bisphosphate aldolase, class II: fbaA (M9394_02890).
6. D-Fructose 1,6-bisphosphate => D-Fructose 6-phosphate. Reaction R00762. No gene is listed for this step.
7. D-Fructose 6-phosphate + D-Glyceraldehyde 3-phosphate <=> D-Erythrose 4-phosphate + D-Xylulose 5-phosphate (R01067, EC 2.2.1.1). Catalysed by transketolase: tkt (M9394_00945).
8. D-Erythrose 4-phosphate + Glycerone phosphate => Sedoheptulose 1,7-bisphosphate. Sedoheptulose 1,7-bisphosphate <=> Glycerone phosphate + D-Erythrose 4-phosphate (R01829, EC 4.1.2.13). Catalysed by fructose-bisphosphate aldolase, class II: fbaA.
9. From the product of step 7: D-Erythrose 4-phosphate + D-Fructose 6-phosphate => Sedoheptulose 7-phosphate + D-Glyceraldehyde 3-phosphate. Reaction R08575. No gene is listed for this step.
10. From the product of step 8: Sedoheptulose 1,7-bisphosphate => Sedoheptulose 7-phosphate. Reaction R01845. No gene is listed for this step.
11. Sedoheptulose 7-phosphate + D-Glyceraldehyde 3-phosphate <=> D-Ribose 5-phosphate + D-Xylulose 5-phosphate (R01641, EC 2.2.1.1). Catalysed by transketolase: tkt.
12. D-Ribose 5-phosphate <=> D-Ribulose 5-phosphate (R01056, EC 5.3.1.6). Catalysed by ribose 5-phosphate isomerase A: rpiA (M9394_02895).
13. From the product of step 11: D-Xylulose 5-phosphate => D-Ribulose 5-phosphate. D-Ribulose 5-phosphate <=> D-Xylulose 5-phosphate (R01529, EC 5.1.3.1). Catalysed by ribulose-phosphate 3-epimerase: rpe (M9394_01235).
14. D-Ribulose 5-phosphate => D-Ribulose 1,5-bisphosphate. Reaction R01523. No gene is listed for this step.
